Pantothenate and coenzyme A biosynthesis III

Organism: Rosa chinensis
Source: Plant Reactome R-RCH-1119394

Inferred computationally, by protein orthology, from the curated rice pathway; names of forms and residue numbers follow that pathway's proteins.

Part of: Cofactor biosyntheses

Steps in order:

(1) pantoyl lactone+beta-alanine->pantothenate
Inputs: pantoyl lactone + b-Ala
Outputs: PanK
Compartment: cytosol
Catalysed by: LOC112172361, pantoate-beta-alanine ligase activity (EC 6.3.2.1)
Where:
  pantoyl lactone = (R)-pantolactone
  b-Ala = beta-alanine zwitterion
  PanK = (R)-pantothenate
Followed by: step 2

(2) Pantothenate kinase
Inputs: PanK + ATP
Outputs: ADP + PPanK
Compartment: cytosol
Catalysed by: Pantothenate kinase.
Where:
  PPanK = (R)-4'-phosphonatopantothenate(3-)
  Pantothenate kinase. = any of LOC112172332, LOC112176781, Homologues of pantothenate kinase (LOC_OS09G32820.1)
  Homologues of pantothenate kinase (LOC_OS09G32820.1) = any of LOC112187193, LOC112189792
Follows, from another pathway: Pantoate--beta-alanine ligase (in Pantothenate biosynthesis I)

Genes (5): LOC112172332, LOC112172361, LOC112176781, LOC112187193, LOC112189792